# RNA biosynthesis > RNA polymerase II-dependent transcription > transcription co-activation > MEDIATOR complex > middle module

Organism: Tripterygium wilfordii
Source: MapMan bin assignment (PLAZA 5.0)

RNA biosynthesis > RNA polymerase II-dependent transcription > transcription co-activation > MEDIATOR complex > middle module > component MED4 (1):
TWI53G0358

RNA biosynthesis > RNA polymerase II-dependent transcription > transcription co-activation > MEDIATOR complex > middle module > component MED7 (2):
TWI74G1533, TWI77G0543

RNA biosynthesis > RNA polymerase II-dependent transcription > transcription co-activation > MEDIATOR complex > middle module > component MED9 (1):
TWI31G0577

RNA biosynthesis > RNA polymerase II-dependent transcription > transcription co-activation > MEDIATOR complex > middle module > component MED10 (2):
TWI36G0523, TWI56G0194

RNA biosynthesis > RNA polymerase II-dependent transcription > transcription co-activation > MEDIATOR complex > middle module > component MED21 (1):
TWI63G1781

RNA biosynthesis > RNA polymerase II-dependent transcription > transcription co-activation > MEDIATOR complex > middle module > component MED31 (1):
TWI39G0778

Identifier: 15.3.4.4.2
Parent bin: RNA biosynthesis > RNA polymerase II-dependent transcription > transcription co-activation > MEDIATOR complex
Child terms with annotated genes: RNA biosynthesis > RNA polymerase II-dependent transcription > transcription co-activation > MEDIATOR complex > middle module > component MED4 (1); RNA biosynthesis > RNA polymerase II-dependent transcription > transcription co-activation > MEDIATOR complex > middle module > component MED7 (2); RNA biosynthesis > RNA polymerase II-dependent transcription > transcription co-activation > MEDIATOR complex > middle module > component MED9 (1); RNA biosynthesis > RNA polymerase II-dependent transcription > transcription co-activation > MEDIATOR complex > middle module > component MED10 (2); RNA biosynthesis > RNA polymerase II-dependent transcription > transcription co-activation > MEDIATOR complex > middle module > component MED21 (1); RNA biosynthesis > RNA polymerase II-dependent transcription > transcription co-activation > MEDIATOR complex > middle module > component MED31 (1)
